A KEGG organism pathway
Organism: Trachymyrmex septentrionalis (Eukaryotes > Animals > Insects > Hymenoptera)
Projected from a reference pathway through KEGG orthologs, so not all of it need apply to this organism.
Only part of this genome's gene assignments is listed here.

[Reactions]
  L-Cysteine => 3-Sulfino-L-alanine. L-Cysteine + Oxygen <=> 3-Sulfino-L-alanine (R00893, EC 1.13.11.20). Catalysed by cysteine dioxygenase: 108746183.
  L-Cysteate => Taurine. L-Cysteate <=> Taurine + CO2 (R01682, EC 4.1.1.15). Catalysed by glutamate decarboxylase: Gad1 (108751036).
  3-Sulfino-L-alanine => Hypotaurine. 3-Sulfino-L-alanine <=> Hypotaurine + CO2 (R02466, EC 4.1.1.15). Catalysed by glutamate decarboxylase: Gad1.
  Cysteamine => Hypotaurine. Cysteamine + Oxygen <=> Hypotaurine (R02467, EC 1.13.11.19). Catalysed by cysteamine dioxygenase: 108746665.

This pathway is Taurine and hypotaurine metabolism - Trachymyrmex septentrionalis.
KEGG pathway tsep00430
Class: Metabolism > Metabolism of other amino acids
